IMP biosynthesis via salvage pathway in Lachnospira multipara

Class: Purine metabolism. Proteins placed by automatic annotation (unreviewed entries).

Sub-pathway: IMP from hypoxanthine
Step 1 of 1: hypoxanthine phosphoribosyltransferase (EC 2.4.2.8). Genes: SAMN05216537_10369 (A0A1H5SQ59)
  IMP + diphosphate = hypoxanthine + 5-phospho-alpha-D-ribose 1-diphosphate [RHEA:17973]
  GMP + diphosphate = guanine + 5-phospho-alpha-D-ribose 1-diphosphate [RHEA:25424]
